Organism: Eubacterium ramulus ATCC 29099. Proteins placed by automatic annotation (unreviewed entries).

Sub-pathway: D-xylulose 5-phosphate from L-arabinose (bacterial route)
Step 1 of 3: L-arabinose isomerase (EC 5.3.1.4). Genes: araA (HMPREF0373_02667, U2NXX7)
  beta-L-arabinopyranose = L-ribulose [RHEA:14821]

Pathway: L-arabinose degradation via L-ribulose (carbohydrate degradation) in Eubacterium ramulus ATCC 29099.
